Organism: Triticum dicoccoides
Source: MapMan bin assignment (PLAZA 5.0)

Genes assigned to this bin (6):
- TRIDC7AG038410
- LOC119310308 (dicarboxylate transporter 2.1, chloroplastic-like)
- LOC119301901 (dicarboxylate transporter 2.1, chloroplastic-like)
- TRIDC7BG031680
- TRIDC5BG017470
- TRIDC5AG015500

MapMan bin: Solute transport > carrier-mediated transport > IT superfamily > DASS family > dicarboxylate:malate antiporter (DIT)
Identifier: 24.2.7.1.2
Parent bin: Solute transport > carrier-mediated transport > IT superfamily > DASS family
